2518162.3 (emmamglass/ProbioticsAndWomensHealth): Lysine biosynthesis
Organism: Peptacetobacter hominis
13 reactions and 25 genes.
The model file names no subsystems; reactions are grouped by the subsystem or pathway that their identifiers have in BiGG, VMH, KEGG or MetaCyc, so a group may be only a fragment of its pathway.
Identifiers like mpg:Theba_2504 are KEGG genes, often of other species, which seem to stand in for this genome's matching genes.

1. N-Succinyl-LL-2,6-diaminoheptanedioate amidohydrolase, EC 3.5.1.18
   N-Succinyl-L-2,6-diaminopimelate + H2O <=> Succinate + LL-2,6-Diaminopimelate  (cytosol)
   Genes: mpg:Theba_2504 or phx:KGNDJEFE_00653 or lacy:A4V08_35160 or mmd:GYY_07820

2. N6-Acetyl-LL-2,6-diaminoheptanedioate amidohydrolase, EC 3.5.1.47
   N-acetyl-LL-2,6-diaminopimelate + H2O <=> LL-2,6-Diaminopimelate + Acetate  (cytosol)
   Genes: phx:KGNDJEFE_00602 or cdf:CD630_32210

3. DAPE, EC 5.1.1.7
   LL-2,6-Diaminopimelate <=> meso-2,6-Diaminopimelate  (cytosol)
   Genes: phx:KGNDJEFE_00861

4. Udp-N-Acetylmuramoyl-L-Alanyl-D-Glutamate:(L)-Meso-2,6-Diaminoheptanedioate Gamma-Ligase (Adp-Forming), EC 6.3.2.13
   meso-2,6-Diaminopimelate + UDP-N-acetylmuramoyl-L-alanyl-D-glutamate + ATP => UDP-N-acetylmuramoyl-L-alanyl-D-gamma-glutamyl-meso-2-6-diaminopimelate + ADP + Phosphate + H+  (cytosol)
   Genes: phx:KGNDJEFE_00799

5. UDP-N-acetylmuramoyl-L-alanyl-D-glutamyl-meso-2,6-diaminopimeloyl-D-alanyl-D-alanine synthetase, EC 6.3.2.10, 6.3.2.15
   ATP + Ala-Ala + UDP-N-acetylmuramoyl-L-alanyl-D-gamma-glutamyl-meso-2-6-diaminopimelate <=> UDP-N-acetylmuramoyl-L-alanyl-D-glutamyl-6-carboxy-L-lysyl-D-alanyl- D-alanine + ADP + Phosphate + H+  (cytosol)
   Genes: thu:AC731_011185 or phx:KGNDJEFE_00827 or halk:CUU95_12670

6. DAP-decarboxylase, EC 4.1.1.20
   H+ + meso-2,6-Diaminopimelate => CO2 + L-Lysine  (cytosol)
   Genes: caer:CSV91_01285 or phx:KGNDJEFE_01318

7. N6-(L-1,3-Dicarboxypropyl)-L-Lysine:Nad+ Oxidoreductase (L-Lysine-Forming), EC 1.5.1.7
   Saccharopine + H2O + NAD <=> L-Lysine + NADH + 2-Oxoglutarate + H+  (cytosol)
   Genes: phx:KGNDJEFE_01636

8. 2-Aminoadipic Aminotransferase, EC 2.6.1.39
   L-2-Aminoadipate + 2-Oxoglutarate <=> 2-Oxoadipate + L-Glutamate  (cytosol)
   Genes: cad:Curi_c14420 or anr:Ana3638_18210 or roc:HF520_02675 or phx:KGNDJEFE_00200 or ctm:Cabther_A1999 or dgi:Desgi_0526 or csb:CLSA_c11430

9. N-Succinyl-L-2,6-Diaminoheptanedioate:2-Oxoglutarate Amino-Transferase, EC 2.6.1.17
   2-Oxoglutarate + N-Succinyl-L-2,6-diaminopimelate <=> L-Glutamate + N-Succinyl-L-2-amino-6-oxopimelate  (cytosol)

10. Succinyl-Coa:2,3,4,5-Tetrahydropyridine-2,6-Dicarboxylate N-Succinyltransferase, EC 2.3.1.117
   Succinyl-CoA + tetrahydrodipicolinate + H2O <=> N-Succinyl-L-2-amino-6-oxopimelate + CoA  (cytosol)
   Genes: psor:RSJ16_05040

11. Homocitrate Synthase, EC 2.3.3.14, 4.1.3.21
   H2O + Acetyl-CoA + 2-Oxoglutarate => Homocitrate + CoA + H+  (cytosol)
   Genes: phx:KGNDJEFE_02031

12. (S)-2,3,4,5-tetrahydropyridine-2,6-dicarboxylate:NAD(P)+ oxidoreductase, EC 1.3.1.26
   NAD + tetrahydrodipicolinate <=> Dihydrodipicolinate + NADH + H+  (cytosol)
   Genes: phx:KGNDJEFE_00596 or phx:KGNDJEFE_00598

13. (S)-2,3,4,5-tetrahydropyridine-2,6-dicarboxylate:NAD(P)+ oxidoreductase, EC 1.3.1.26
   NADP + tetrahydrodipicolinate <=> NADPH + H+ + Dihydrodipicolinate  (cytosol)
   Genes: phx:KGNDJEFE_00596 or phx:KGNDJEFE_00598